Glycerophospholipid metabolism in Pseudomonas batumici

Class: Membrane lipid metabolism. Proteins placed by automatic annotation (unreviewed entries).

Member: glycerol-3-phosphate dehydrogenase [NAD(P)(+)] (EC 1.1.1.94); glycerol-3-phosphate dehydrogenase (NAD(+)) (EC 1.1.1.8). Genes: gpsA (UCMB321_1696, A0A0C2IC01)
  sn-glycerol 3-phosphate + NAD(+) = dihydroxyacetone phosphate + NADH + H(+) [RHEA:11092]
  sn-glycerol 3-phosphate + NADP(+) = dihydroxyacetone phosphate + NADPH + H(+) [RHEA:11096]
